Organism: Streptomyces triticiradicis. Proteins placed by automatic annotation (unreviewed entries).

Sub-pathway: L-ectoine from L-aspartate 4-semialdehyde
Step 1 of 3: diaminobutyrate--2-oxoglutarate transaminase (EC 2.6.1.76). Genes: ectB (F8144_18190, A0A7J5DFN5)
  L-2,4-diaminobutanoate + 2-oxoglutarate = L-aspartate 4-semialdehyde + L-glutamate [RHEA:11160]
Step 2 of 3: diaminobutyrate acetyltransferase (EC 2.3.1.178). Genes: ectA (F8144_18195, A0A7J5DF60)
  L-2,4-diaminobutanoate + acetyl-CoA = (2S)-4-acetamido-2-aminobutanoate + CoA + H(+) [RHEA:16901]
Step 3 of 3: ectoine synthase (EC 4.2.1.108). Genes: ectC (F8144_18185, A0A7J5DGM0)
  (2S)-4-acetamido-2-aminobutanoate = L-ectoine + H2O [RHEA:17281]

Pathway: ectoine biosynthesis (amine and polyamine biosynthesis) in Streptomyces triticiradicis.
